# Mismatch repair - Butyrivibrio proteoclasticus
KEGG pathway bpb03430
Organism: Butyrivibrio proteoclasticus (Prokaryotes > Bacteria > Clostridia > Butyrivibrio)
The steps and any description are KEGG's general ones. This genome's genes are matched to them by orthology.
Class: Genetic Information Processing > Replication and repair

DNA mismatch repair (MMR) is a highly conserved biological pathway that plays a key role in maintaining genomic stability. MMR corrects DNA mismatches generated during DNA replication, thereby preventing mutations from becoming permanent in dividing cells. MMR also suppresses homologous recombination and was recently shown to play a role in DNA damage signaling. Defects in MMR are associated with genome-wide instability, predisposition to certain types of cancer including HNPCC, resistance to certain chemotherapeutic agents, and abnormalities in meiosis and sterility in mammalian systems. The Escherichia coli MMR pathway has been extensively studied and is well characterized. In E. coli, the mismatch-activated MutS-MutL-ATP complex licenses MutH to incise the nearest unmethylated GATC sequence. UvrD and an exonuclease generate a gap. This gap is filled by pol III and DNA ligase. The GATC sites are then methylated by Dam. Several human MMR proteins have been identified based on their homology to E. coli MMR proteins. These include human homologs of MutS and MutL. Although E. coli MutS and MutL proteins are homodimers, human MutS and MutL homologs are heterodimers. The role of hemimethylated dGATC sites as a signal for strand discrimination is not conserved from E. coli to human. Human MMR is presumed to be nick-directed in vivo, and is thought to discriminate daughter and template strands using a strand-specific nick.

Genes:
- mutS (bpr_I1491): DNA mismatch repair protein MutS [K03555]
- bpr_I2834: MutS2 family protein [K07456]
- mutL (bpr_I1490): DNA mismatch repair protein MutL [K03572]
- pcrA (bpr_I0989): ATP-dependent DNA helicase PcrA [K03657; EC 5.6.2.4]
- bpr_I1496: ATP-dependent DNA helicase UvrD/REP family [K03657; EC 5.6.2.4]
- bpr_I2258: ATP-dependent DNA helicase UvrD/REP family [K03657; EC 5.6.2.4]
- bpr_III062: ATP-dependent DNA helicase UvrD/REP family [K03657; EC 5.6.2.4]
- bpr_I0764: ATP-dependent DNA helicase UvrD/REP family [K03657; EC 5.6.2.4]
- bpr_II238: ATP-dependent DNA helicase UvrD/REP family [K03657; EC 5.6.2.4]
- bpr_II346: ATP-dependent DNA helicase UvrD/REP family [K03657; EC 5.6.2.4]
- bpr_I1909: ATP-dependent DNA helicase UvrD/REP family [K03657; EC 5.6.2.4]
- xseA (bpr_I0980): exodeoxyribonuclease VII large subunit XseA [K03601; EC 3.1.11.6]
- xseB (bpr_I0981): exodeoxyribonuclease VII small subunit XseB [K03602; EC 3.1.11.6]
- recJ1 (bpr_I1995): ssDNA exonuclease RecJ1 [K07462; EC 3.1.-.-]
- recJ2 (bpr_II305): ssDNA exonuclease RecJ2 [K07462; EC 3.1.-.-]
- ssb3 (bpr_II423): single stranded DNA binding protein Ssb3 [K03111]
- ssb1 (bpr_I0240): single-stranded DNA binding protein Ssb1 [K03111]
- ssb4 (bpr_IV047): single stranded DNA-binding protein Ssb4 [K03111]
- dnaE1 (bpr_I2768): DNA polymerase III E DnaE1 [K02337; EC 2.7.7.7]
- bpr_IV130: DNA polymerase III-associated protein [K02337; EC 2.7.7.7]
- dnaE2 (bpr_II264): DNA polymerase III E DnaE2 [K02337; EC 2.7.7.7]
- polC2 (bpr_IV123): DNA polymerase III C polC2 [K03763; EC 2.7.7.7]
- polC1 (bpr_I0960): DNA polymerase III C PolC1 [K03763; EC 2.7.7.7]
- dnaN (bpr_I0002): DNA polymerase III beta subunit DnaN [K02338; EC 2.7.7.7]
- dnaX1 (bpr_I0225): DNA polymerase III gamma and tau subunits DnaX1 [K02343; EC 2.7.7.7]
- dnaX2 (bpr_IV131): DNA polymerase III gamma and tau subunits DnaX2 [K02343; EC 2.7.7.7]
- holA (bpr_I1801): DNA polymerase III delta subunit HolA [K02340; EC 2.7.7.7]
- holB (bpr_I0086): DNA polymerase III delta' subunit HolB [K02341; EC 2.7.7.7]
- bpr_II254: exonuclease family protein [K02342; EC 2.7.7.7]
- ligA1 (bpr_I1416): NAD-dependent DNA ligase LigA1 [K01972; EC 6.5.1.2]
- ligA2 (bpr_II163): NAD-dependent DNA ligase LigA2 [K01972; EC 6.5.1.2]
